# Cell wall organisation > pectin > xylogalacturonan > biosynthesis > xylogalacturonan xylosyltransferase

Organism: Malus domestica
Source: MapMan bin assignment (PLAZA 5.0)

Genes assigned to this bin (18):
- MD15G1138400
- MD14G1095400
- MD12G1101000
- MD04G1243400
- MD15G1127300
- MD04G1243300
- MD02G1022500
- MD15G1138300
- MD02G1022600
- MD15G1165400
- MD15G1127600
- MD05G1001700
- MD02G1022700
- MD17G1120500
- MD10G1002900
- MD08G1156800
- MD04G1243200
- MD15G1165200

Identifier: 21.3.4.1.1
Parent bin: Cell wall organisation > pectin > xylogalacturonan > biosynthesis
